Phospholipid metabolism in Paenilisteria rustica

Class: Lipid metabolism. Proteins placed by automatic annotation (unreviewed entries).

Member: acyl phosphate:glycerol-3-phosphate acyltransferase (EC 2.3.1.275). Genes: plsY (HPK16_09115, A0A7W1T6V5)
  an acyl phosphate + sn-glycerol 3-phosphate = a 1-acyl-sn-glycero-3-phosphate + phosphate [RHEA:34075]
Member: phosphate acyltransferase (EC 2.3.1.274). Genes: plsX (HPK16_12755, A0A7W1YH22)
  a fatty acyl-[ACP] + phosphate = an acyl phosphate + holo-[ACP] [RHEA:42292]
